Gut microbiome atlas model msp_1180: Galactose metabolism
Organism: unclassified RF39 Mollicutes (metagenomic species pangenome msp_1180)
17 reactions.
The model file names no subsystems; reactions are grouped by the subsystem or pathway that their identifiers have in BiGG, VMH, KEGG or MetaCyc, so a group may be only a fragment of its pathway.

1. UDPglucose 4-epimerase, EC 5.1.3.2
   UDP-glucose <=> UDP-galactose  (cytosol)

2. Galactosylglycerol galactohydrolase, EC 3.2.1.22
   H2O + Galactosylglycerol => Glycerol + Galactose  (cytosol)

3. ATP:D-galactose 1-phosphotransferase, EC 2.7.1.6
   ATP + Galactose => ADP + D-Galactose 1-phosphate  (cytosol)

4. 1-alpha-D-Galactosyl-myo-inositol galactohydrolase, EC 3.2.1.22
   H2O + Galactinol => Galactose + L-Inositol  (cytosol)

5. Epimelibiose galactohydrolase, EC 3.2.1.22
   H2O + Epimelibiose => Galactose + D-Mannose  (cytosol)

6. Melibiitol galactohydrolase, EC 3.2.1.22
   H2O + Melibiitol => Galactose + Sorbitol  (cytosol)

7. ATP:D-tagatose-6-phosphate 1-phosphotransferase, EC 2.7.1.11, 2.7.1.144, 2.7.1.145, 2.7.1.56
   ATP + D-Tagatose 6-phosphate => ADP + D-Tagatose 1,6-biphosphate  (cytosol)

8. ITP:D-Tagatose 6-phosphate 1-phosphotransferase, EC 2.7.1.11
   ITP + D-Tagatose 6-phosphate <=> IDP + D-Tagatose 1,6-biphosphate  (cytosol)

9. CTP:D-Tagatose 6-phosphate 1-phosphotransferase, EC 2.7.1.11
   CTP + D-Tagatose 6-phosphate => CDP + D-Tagatose 1,6-biphosphate  (cytosol)

10. UTP:D-Tagatose 6-phosphate 1-phosphotransferase, EC 2.7.1.11
   UTP + D-Tagatose 6-phosphate => UDP + D-Tagatose 1,6-biphosphate  (cytosol)

11. a-galactosidase (stachyose), EC 3.2.1.22
   H2O + Stachyose => Galactose + Melitose  (cytosol)

12. Raffinose galactohydrolase, EC 3.2.1.22
   H2O + Melitose => Sucrose + Galactose  (cytosol)

13. alpha-D-Glucoside glucohydrolase, EC 3.2.1.20, 3.2.1.26, 3.2.1.48
   H2O + Sucrose => D-Glucose + D-Fructose  (cytosol)

14. Raffinose fructohydrolase, EC 3.2.1.26
   H2O + Melitose => D-Fructose + Melibiose  (cytosol)

15. alpha-D-Glucoside glucohydrolase, EC 3.2.1.20, 3.2.1.22
   H2O + Melibiose => D-Glucose + Galactose  (cytosol)

16. Stachyose fructohydrolase, EC 3.2.1.26
   H2O + Stachyose => D-Fructose + Manninotriose  (cytosol)

17. rxn03838, EC 3.2.1.22
   H2O + Manninotriose => Galactose + Melibiose  (cytosol)